A KEGG organism pathway
Organism: Pseudocolwellia antarctica HL-MZ7 (Prokaryotes > Bacteria > other Gammaproteobacteria > Alteromonadales)
Projected from a reference pathway through KEGG orthologs, so not all of it need apply to this organism.
Only part of this genome's gene assignments is listed here.

[Reactions]
  Pantetheine 4'-phosphate <=> Dephospho-CoA. Dephospho-CoA + H2O <=> Pantetheine 4'-phosphate + AMP (R03036, EC 3.6.1.9). Catalysed by nucleoside triphosphate diphosphatase: mazG (ACPUVN_13315).

Name of this pathway: Pantothenate and CoA biosynthesis - Pseudocolwellia antarctica HL-MZ7
KEGG pathway panv00770
Class: Metabolism > Metabolism of cofactors and vitamins
